L-rhamnose metabolism in Paramesorhizobium deserti

Class: Carbohydrate metabolism. Proteins placed by automatic annotation (unreviewed entries).

Member: L-rhamnose mutarotase (EC 5.1.3.32). Genes: rhaM (ATN84_15835, A0A135HT28)
  alpha-L-rhamnose = beta-L-rhamnose [RHEA:25584]
